AGORA2 Afipia birgiae 34632: Fatty acid oxidation
Organism: Afipia birgiae 34632
9 reactions and 18 genes.

reaction | equation | compartment | EC | gene rule | PMID
acetyl-CoA C-acyltransferase (butanoyl-CoA) (r) | Acetyl-CoA + Butanoyl-CoA <=> 3-Oxohexanoyl-CoA + Coenzyme A | cytosol | 2.3.1.16 | (g.25402.CDS.920 or g.25402.CDS.160 or g.25402.CDS.3864 or g.25402.CDS.4600 or g.25402.CDS.1441 or g.25402.CDS.4367 or g.25402.CDS.4342 or g.25402.CDS.3602) or (g.25402.CDS.2269 or g.25402.CDS.4600 or g.25402.CDS.1441 or g.25402.CDS.4342 or g.25402.CDS.1098 or g.25402.CDS.4367 or g.25402.CDS.160 or g.25402.CDS.920 or g.25402.CDS.3864) | -
acetyl-CoA C-acyltransferase (hexanoyl-CoA) (r) | Acetyl-CoA + Hexanoyl-CoA (n-C6:0CoA) <=> 3-Oxooctanoyl-CoA + Coenzyme A | cytosol | 2.3.1.16 | g.25402.CDS.4600 or g.25402.CDS.1441 or g.25402.CDS.4342 or g.25402.CDS.3602 or g.25402.CDS.4367 or g.25402.CDS.160 or g.25402.CDS.920 or g.25402.CDS.3864 | -
acetyl-CoA C-acyltransferase (octanoyl-CoA) (r) | Acetyl-CoA + Octanoyl-CoA (n-C8:0CoA) <=> 3-Oxodecanoyl-CoA + Coenzyme A | cytosol | 2.3.1.16 | g.25402.CDS.3864 or g.25402.CDS.160 or g.25402.CDS.920 or g.25402.CDS.3602 or g.25402.CDS.4342 or g.25402.CDS.4367 or g.25402.CDS.1441 or g.25402.CDS.4600 | -
acetyl-CoA C-acyltransferase (decanoyl-CoA) (r) | Acetyl-CoA + Decanoyl-CoA (n-C10:0CoA) <=> 3-Oxododecanoyl-CoA + Coenzyme A | cytosol | 2.3.1.16 | g.25402.CDS.3602 or g.25402.CDS.4342 or g.25402.CDS.4367 or g.25402.CDS.1441 or g.25402.CDS.4600 or g.25402.CDS.3864 or g.25402.CDS.160 or g.25402.CDS.920 | -
acetyl-CoA C-acyltransferase (dodecanoyl-CoA) (r) | Acetyl-CoA + Dodecanoyl-CoA (n-C12:0CoA) <=> 3-Oxotetradecanoyl-CoA + Coenzyme A | cytosol | 2.3.1.16 | g.25402.CDS.1441 or g.25402.CDS.4600 or g.25402.CDS.3602 or g.25402.CDS.4342 or g.25402.CDS.4367 or g.25402.CDS.160 or g.25402.CDS.920 or g.25402.CDS.3864 | -
acetyl-CoA C-acyltransferase (tetradecanoyl-CoA) (r) | Acetyl-CoA + Tetradecanoyl-CoA (n-C14:0CoA) <=> 3-oxopalmitoyl-CoA(4-) + Coenzyme A | cytosol | 2.3.1.16 | g.25402.CDS.160 or g.25402.CDS.920 or g.25402.CDS.3864 or g.25402.CDS.4600 or g.25402.CDS.1441 or g.25402.CDS.4342 or g.25402.CDS.3602 or g.25402.CDS.4367 | -
Acetyl Coenzyme A Carboxylase | Acetyl-CoA + ATP + Bicarbonate => ADP + proton + Malonyl-CoA + hydrogenphosphate | cytosol | 6.4.1.2 | (g.25402.CDS.2658 or g.25402.CDS.1131) or (g.25402.CDS.1131 or g.25402.CDS.2360) | -
Malonyl Coenzyme A-Acp Transacylase | acyl carrier protein + Malonyl-CoA <=> Coenzyme A + Malonyl-[acyl-carrier protein] | cytosol | 2.3.1.85 | g.25402.CDS.2824 | -
Acetyl Coenzyme A Acp Transacylase | acyl carrier protein + Acetyl-CoA <=> Acetyl-ACP + Coenzyme A | cytosol | 2.3.1.38 | (g.25402.CDS.2520 or g.25402.CDS.2705 or g.25402.CDS.2297) and g.25402.CDS.1926 | -

Genes: g.25402.CDS.920, g.25402.CDS.160, g.25402.CDS.3864, g.25402.CDS.4600, g.25402.CDS.1441, g.25402.CDS.4367, g.25402.CDS.4342, g.25402.CDS.3602, g.25402.CDS.2269, g.25402.CDS.1098, g.25402.CDS.2658, g.25402.CDS.1131, g.25402.CDS.2360, g.25402.CDS.2520, g.25402.CDS.2705, g.25402.CDS.2297, g.25402.CDS.1926, g.25402.CDS.2824